# O-Antigen nucleotide sugar biosynthesis - Faecalibacterium prausnitzii SL3/3
KEGG pathway fpa00541
Organism: Faecalibacterium prausnitzii SL3/3 (Prokaryotes > Bacteria > Clostridia > Faecalibacterium)
The steps and any description are KEGG's general ones. This genome's genes are matched to them by orthology.
Class: Metabolism > Glycan biosynthesis and metabolism

## dTDP-L-Rha biosynthesis, Glc-1P => dTDP-L-Rha (module M00793, partly present)
Step 1: D-Glucose 1-phosphate => dTDP-glucose. dTTP + D-Glucose 1-phosphate <=> Diphosphate + dTDP-glucose (R02328, EC 2.7.7.24). Catalysed by glucose-1-phosphate thymidylyltransferase: FPR_02850.
Step 2: dTDP-glucose => dTDP-4-oxo-6-deoxy-D-glucose. Reaction R06513. No gene is listed for this step.
Step 3: dTDP-4-oxo-6-deoxy-D-glucose <=> dTDP-4-dehydro-beta-L-rhamnose (R06514, EC 5.1.3.13). Catalysed by dTDP-4-dehydrorhamnose 3,5-epimerase: FPR_12770.
Step 4: dTDP-4-dehydro-beta-L-rhamnose => dTDP-L-rhamnose. dTDP-L-rhamnose + NADP+ <=> dTDP-4-dehydro-beta-L-rhamnose + NADPH + H+ (R02777, EC 1.1.1.133). Catalysed by dTDP-4-dehydrorhamnose reductase: FPR_02860, FPR_30860.

## GDP-DDmanHep biosynthesis, sedoheptulose-7P => GDP-DDmanHep (module M01028, partly present)
Step 1: Sedoheptulose 7-phosphate <=> D-glycero-alpha-D-manno-Heptose 7-phosphate (R09769, EC 5.3.1.28). Catalysed by D-sedoheptulose 7-phosphate isomerase: FPR_02690.
Step 2: D-glycero-alpha-D-manno-Heptose 7-phosphate => D-glycero-alpha-D-manno-Heptose 1,7-bisphosphate. D-glycero-alpha-D-manno-Heptose 7-phosphate + ATP <=> D-glycero-alpha-D-manno-Heptose 1,7-bisphosphate + ADP (R09770, EC 2.7.1.168). Catalysed by D-glycero-alpha-D-manno-heptose-7-phosphate kinase: FPR_02560.
Step 3: D-glycero-alpha-D-manno-Heptose 1,7-bisphosphate => D-glycero-alpha-D-manno-Heptose 1-phosphate. Reaction R09771. No gene is listed for this step.
Step 4: D-glycero-alpha-D-manno-Heptose 1-phosphate => GDP-D-glycero-alpha-D-manno-heptose. Reaction R09772. No gene is listed for this step.

## Further reactions
- Sedoheptulose 7-phosphate <=> D-glycero-beta-D-manno-Heptose 7-phosphate (R05645, EC 5.3.1.28). Catalysed by D-sedoheptulose 7-phosphate isomerase: FPR_02690.
- D-Mannose 1-phosphate <=> GDP-mannose. GTP + D-Mannose 1-phosphate <=> Diphosphate + GDP-mannose (R00885, EC 2.7.7.13). Catalysed by mannose-1-phosphate guanylyltransferase: FPR_28540.
- N-Acetylneuraminate => N-Acetyl-D-mannosamine. N-Acetylneuraminate <=> N-Acetyl-D-mannosamine + Pyruvate (R01811, EC 4.1.3.3). Catalysed by N-acetylneuraminate lyase: FPR_16180.
- D-Glucose 1-phosphate <=> UDP-glucose. UTP + D-Glucose 1-phosphate <=> Diphosphate + UDP-glucose (R00289, EC 2.7.7.9). Catalysed by UTP--glucose-1-phosphate uridylyltransferase: FPR_24280.
